PlantSEED subsystem: Glycolysis and Gluconeogenesis

Organism: Phaseolus vulgaris. PlantSEED functional roles with their genes and reactions; genes were assigned by protein similarity to curated Arabidopsis enzymes.

NAD-dependent malic enzyme (EC 1.1.1.38)
  genes: Phvul.010G041000.1, Phvul.010G094700.1, Phvul.008G068700.1
  NAD + L-Malate <=> NADH + CO2 + Pyruvate
Pyruvate kinase (EC 2.7.1.40)
  genes: Phvul.002G005600.1, Phvul.007G077700.1, Phvul.004G101700.1, Phvul.001G185200.1, Phvul.007G224500.1, Phvul.007G244900.1, Phvul.007G106100.1, Phvul.007G110900.1, Phvul.007G047600.1, Phvul.002G101300.1, Phvul.004G078400.1, Phvul.004G000800.1
  ATP + Pyruvate <=> ADP + Phosphoenolpyruvate + H+
Phosphoenolpyruvate carboxylase (EC 4.1.1.31)
  genes: Phvul.007G101300.1, Phvul.003G024800.1, Phvul.005G095300.1, Phvul.011G130400.1, Phvul.011G160200.1, Phvul.005G066400.1
  Phosphoenolpyruvate + H2CO3 => Phosphate + Oxaloacetate
Phosphoenolpyruvate carboxykinase [ATP] (EC 4.1.1.49)
  genes: Phvul.002G139200.1, Phvul.003G285900.1
  ATP + Oxaloacetate <=> ADP + CO2 + Phosphoenolpyruvate
Enolase (EC 4.2.1.11)
  genes: Phvul.001G186100.1, Phvul.004G127500.1, Phvul.009G191100.1
  2-Phospho-D-glycerate <=> H2O + Phosphoenolpyruvate
Pyruvate,phosphate dikinase (EC 2.7.9.1)
  genes: Phvul.003G098200.1
  ATP + Phosphate + Pyruvate <=> PPi + AMP + Phosphoenolpyruvate + H+
NADP-dependent malic enzyme (EC 1.1.1.40)
  genes: Phvul.004G170800.1, Phvul.002G309600.1, Phvul.009G111500.1, Phvul.005G166400.1, Phvul.010G145500.1
  NADP + L-Malate <=> NADPH + CO2 + Pyruvate
Malate dehydrogenase (EC 1.1.1.37)
  genes: Phvul.011G159000.1, Phvul.002G216800.1, Phvul.003G189700.1, Phvul.010G055700.1, Phvul.007G273500.1
  NAD + L-Malate <=> NADH + Oxaloacetate + H+
Glycerol-3-phosphate dehydrogenase [NAD+] (EC 1.1.1.8)
  genes: Phvul.008G185500.1, Phvul.008G185600.1, Phvul.007G250600.1, Phvul.005G034100.1, Phvul.001G129300.1, Phvul.008G160800.1, Phvul.004G059500.1
  NAD + Glycerol-3-phosphate <=> NADH + H+ + Glycerone-phosphate
Fructose-bisphosphate aldolase class I (EC 4.1.2.13)
  genes: Phvul.011G039100.1, Phvul.007G033800.1, Phvul.008G282000.1, Phvul.007G222900.1, Phvul.008G189200.1
  beta-D-Fructose 1,6-bisphosphate <=> Glycerone-phosphate + Glyceraldehyde3-phosphate
  Sedoheptulose 1,7-bisphosphate <=> Glycerone-phosphate + D-Erythrose4-phosphate
Triosephosphate isomerase (EC 5.3.1.1)
  genes: Phvul.001G181000.1, Phvul.005G144100.1
  Glyceraldehyde3-phosphate <=> Glycerone-phosphate
Non-phosphorylating glyceraldehyde-3-phosphate dehydrogenase (NADP) (EC 1.2.1.9)
  genes: Phvul.003G157200.1, Phvul.001G045700.1
  H2O + NADP + Glyceraldehyde3-phosphate => NADPH + 2 H+ + 3-Phosphoglycerate
Phosphoglycerate kinase (EC 2.7.2.3)
  genes: Phvul.005G050700.1, Phvul.005G050800.1
  ATP + 3-Phosphoglycerate <=> ADP + 1,3-Bisphospho-D-glycerate
NAD-dependent glyceraldehyde-3-phosphate dehydrogenase (EC 1.2.1.12)
  genes: Phvul.005G059200.1, Phvul.009G168500.1, Phvul.004G057700.1, Phvul.004G057600.1, Phvul.009G168400.1, Phvul.001G259000.1, Phvul.001G098100.1, Phvul.009G006600.1
  NAD + Phosphate + Glyceraldehyde3-phosphate <=> NADH + H+ + 1,3-Bisphospho-D-glycerate
NADPH-dependent glyceraldehyde-3-phosphate dehydrogenase (EC 1.2.1.13)
  genes: Phvul.001G098100.1, Phvul.009G006600.1
  NADP + Phosphate + Glyceraldehyde3-phosphate <=> NADPH + H+ + 1,3-Bisphospho-D-glycerate
Protein CP12, regulation of Calvin cycle via association/dissociation of PRK/CP12/GAPDH complex
  genes: Phvul.007G214200.1, Phvul.001G212900.1
  NADP + Phosphate + Glyceraldehyde3-phosphate <=> NADPH + H+ + 1,3-Bisphospho-D-glycerate
  ATP + D-Ribulose5-phosphate <=> ADP + H+ + D-Ribulose 1,5-bisphosphate
2,3-bisphosphoglycerate-dependent phosphoglycerate mutase (EC 5.4.2.11)
  genes: Phvul.008G171600.1, Phvul.002G261600.1, Phvul.009G029000.1
  2-Phospho-D-glycerate <=> 3-Phosphoglycerate
2,3-bisphosphoglycerate-independent phosphoglycerate mutase (EC 5.4.2.12)
  genes: Phvul.008G021600.1, Phvul.008G077900.1
  2-Phospho-D-glycerate <=> 3-Phosphoglycerate
Hexokinase (EC 2.7.1.1)
  genes: Phvul.002G034000.1, Phvul.011G023700.1, Phvul.010G144900.1, Phvul.004G175500.1, Phvul.002G308400.1
  ATP + beta-D-Glucose <=> ADP + H+ + beta-D-Glucose 6-phosphate
  ATP + MANNOSE <=> ADP + H+ + D-mannose-6-phosphate
  ATP + alpha-D-Galactose <=> ADP + H+ + D-Galactose 1-phosphate
  ATP + alpha-D-Glucose <=> ADP + H+ + alpha-D-Glucose 6-phosphate
  ATP + beta-D-Fructose <=> ADP + H+ + beta-D-Fructose 6-phosphate
Glucose-6-phosphate isomerase (EC 5.3.1.9)
  genes: Phvul.008G180200.1, Phvul.009G057500.1, Phvul.004G023500.1
  beta-D-Glucose 6-phosphate <=> D-fructose-6-phosphate
  alpha-D-Glucose 6-phosphate <=> beta-D-Fructose 6-phosphate
Glycerol-3-phosphate dehydrogenase (EC 1.1.5.3)
  genes: Phvul.007G099000.1, Phvul.007G245200.1
  Glycerol-3-phosphate + Ubiquinone-8 => Glycerone-phosphate + Ubiquinol-8
Pyrophosphate-dependent fructose 6-phosphate-1-kinase (EC 2.7.1.90)
  genes: Phvul.003G009600.1, Phvul.003G082000.1, Phvul.006G145300.1
  PPi + beta-D-Fructose 6-phosphate <=> Phosphate + H+ + beta-D-Fructose 1,6-bisphosphate
Fructose-1,6-bisphosphatase, type I (EC 3.1.3.11)
  genes: Phvul.004G095800.1, Phvul.004G128900.1, Phvul.007G079500.1, Phvul.008G112000.1, Phvul.002G213400.1
  H2O + beta-D-Fructose 1,6-bisphosphate <=> Phosphate + beta-D-Fructose 6-phosphate
6-phosphofructokinase (EC 2.7.1.11)
  genes: Phvul.003G289600.1, Phvul.002G148700.1, Phvul.003G088700.1, Phvul.007G136000.1, Phvul.009G112400.1, Phvul.005G165100.1, Phvul.010G143900.1, Phvul.002G306800.1, Phvul.004G173900.1
  ATP + beta-D-Fructose 6-phosphate <=> ADP + H+ + beta-D-Fructose 1,6-bisphosphate
Sugar-terminal-phosphatase (EC 3.1.3.9/ EC 3.1.3.58)
  genes: Phvul.002G004300.1, Phvul.002G004200.1, Phvul.001G078300.1
  H2O + alpha-D-Glucose 6-phosphate => Phosphate + alpha-D-Glucose

Class: Central Carbon

MetaCyc pathways covered: gluconeogenesis I; glycolysis I (from glucose 6-phosphate); glycolysis IV (plant cytosol); glycolysis II (from fructose 6-phosphate); glycerol-3-phosphate shuttle